Pyridoxal 5'-phosphate biosynthesis in Actinocatenispora rupis

Class: Cofactor biosynthesis. Proteins placed by automatic annotation (unreviewed entries).

Member: pyridoxal 5'-phosphate synthase (glutamine hydrolyzing) (EC 4.3.3.6). Genes: pdxS (Aru02nite_05230, A0A8J3N7U0)
  aldehydo-D-ribose 5-phosphate + D-glyceraldehyde 3-phosphate + L-glutamine = pyridoxal 5'-phosphate + L-glutamate + phosphate + 3 H2O + H(+) [RHEA:31507]
Member: pyridoxal 5'-phosphate synthase (glutamine hydrolyzing) (EC 4.3.3.6); glutaminase (EC 3.5.1.2). Genes: pdxT (Aru02nite_05240, A0A8J3NAE8)
  aldehydo-D-ribose 5-phosphate + D-glyceraldehyde 3-phosphate + L-glutamine = pyridoxal 5'-phosphate + L-glutamate + phosphate + 3 H2O + H(+) [RHEA:31507]
  L-glutamine + H2O = L-glutamate + NH4(+) [RHEA:15889]
